A KEGG organism pathway
Organism: Xiphophorus maculatus (southern platyfish) (Eukaryotes > Animals > Fishes > other Teleostei)
Genes are placed on KEGG's reference pathway by orthology. The organism may not use every step.

## Reaction sequence 1
(1) Pyruvate + Thiamin diphosphate => 2-(alpha-Hydroxyethyl)thiamine diphosphate. Pyruvate + Thiamin diphosphate <=> 2-(alpha-Hydroxyethyl)thiamine diphosphate + CO2 (R00014, EC 1.2.4.1). Catalysed by pyruvate dehydrogenase E1 component subunit alpha: pdha1a (102234273), pdha1b (102235438); pyruvate dehydrogenase E1 component subunit beta: pdhb (102235696).
(2) 2-(alpha-Hydroxyethyl)thiamine diphosphate + Enzyme N6-(lipoyl)lysine <=> [Dihydrolipoyllysine-residue acetyltransferase] S-acetyldihydrolipoyllysine + Thiamin diphosphate (R03270, EC 1.2.4.1). Catalysed by pyruvate dehydrogenase E1 component subunit alpha: pdha1a, pdha1b; pyruvate dehydrogenase E1 component subunit beta: pdhb.
(3) [Dihydrolipoyllysine-residue acetyltransferase] S-acetyldihydrolipoyllysine <=> Acetyl-CoA + Enzyme N6-(dihydrolipoyl)lysine. Acetyl-CoA + Enzyme N6-(dihydrolipoyl)lysine <=> CoA + [Dihydrolipoyllysine-residue acetyltransferase] S-acetyldihydrolipoyllysine (R02569, EC 2.3.1.12). Catalysed by pyruvate dehydrogenase E2 component (dihydrolipoyllysine-residue acetyltransferase): dlat (102229688).
  Alternative to steps 1-3: Pyruvate => Acetyl-CoA. Pyruvate + CoA + NAD+ <=> Acetyl-CoA + CO2 + NADH + H+ (R00209, EC 1.2.1.104). Catalysed by pyruvate dehydrogenase E1 component subunit alpha: pdha1a, pdha1b; pyruvate dehydrogenase E1 component subunit beta: pdhb; dihydrolipoyl dehydrogenase: dldh (102216539); pyruvate dehydrogenase E2 component (dihydrolipoyllysine-residue acetyltransferase): dlat.
(4) Enzyme N6-(dihydrolipoyl)lysine <=> Enzyme N6-(lipoyl)lysine. Enzyme N6-(dihydrolipoyl)lysine + NAD+ <=> Enzyme N6-(lipoyl)lysine + NADH + H+ (R07618, EC 1.8.1.4). Catalysed by dihydrolipoyl dehydrogenase: dldh.

## Further reactions
  (S)-Malate <=> Pyruvate + CO2. (S)-Malate + NADP+ <=> Pyruvate + CO2 + NADPH + H+ (R00216, EC 1.1.1.40). Catalysed by malate dehydrogenase (oxaloacetate-decarboxylating)(NADP+): me1 (102216866), me3 (102231048).
  Oxaloacetate <=> (S)-Malate. (S)-Malate + NAD+ <=> Oxaloacetate + NADH + H+ (R00342, EC 1.1.1.37). Catalysed by malate dehydrogenase: mdh1 (102234083), mdh1ab (102234452); malate dehydrogenase: mdh2 (102231838).
  Phosphoenolpyruvate => Pyruvate. ATP + Pyruvate <=> ADP + Phosphoenolpyruvate (R00200, EC 2.7.1.40). Catalysed by pyruvate kinase: pkmb (102219543), pkma (102225638), pklr (102232138).
  Acetyl phosphate => Acetate. Acetyl phosphate + H2O <=> Acetate + Orthophosphate (R00317, EC 3.6.1.7). Catalysed by acylphosphatase: acyp1 (102223279), 102231286, 102233027.
  Acetate <=> Acetyl adenylate. ATP + Acetate <=> Diphosphate + Acetyl adenylate (R00316, EC 6.2.1.1). Catalysed by acetyl-CoA synthetase: acss1 (102218182), acss2 (102224320), acss2l (102226141).
  Acetyl adenylate <=> Acetyl-CoA. Acetyl adenylate + CoA <=> AMP + Acetyl-CoA (R00236, EC 6.2.1.1). Catalysed by acetyl-CoA synthetase: acss1, acss2, acss2l.
  Acetyl-CoA => Acetoacetyl-CoA. 2 Acetyl-CoA <=> CoA + Acetoacetyl-CoA (R00238, EC 2.3.1.9). Catalysed by acetyl-CoA C-acetyltransferase: acat2 (102220078), acat1 (102221930).
  (S)-Malate <=> Pyruvate. (S)-Malate + NAD+ <=> Pyruvate + CO2 + NADH + H+ (R00214, EC 1.1.1.38). Catalysed by malate dehydrogenase (oxaloacetate-decarboxylating): me2 (102234579).
  Pyruvate => Oxaloacetate. ATP + Pyruvate + HCO3- <=> ADP + Orthophosphate + Oxaloacetate (R00344, EC 6.4.1.1). Catalysed by pyruvate carboxylase: pcxb (102232278).
  Acetyl-CoA => Malonyl-CoA. ATP + Acetyl-CoA + HCO3- <=> ADP + Orthophosphate + Malonyl-CoA (R00742, EC 6.4.1.2). Catalysed by acetyl-CoA carboxylase / biotin carboxylase 2: acacb (102217269); acetyl-CoA carboxylase / biotin carboxylase 1: acaca (102219234).
  (R)-Lactate => Pyruvate. (R)-Lactate + 2 Ferricytochrome c <=> Pyruvate + 2 Ferrocytochrome c + 2 H+ (R00197, EC 1.1.2.4). Catalysed by D-lactate dehydrogenase (cytochrome): ldhd (102218517).
  Phosphoenolpyruvate => Pyruvate. Nucleoside triphosphate + Pyruvate <=> NDP + Phosphoenolpyruvate (R02320, EC 2.7.1.40). Catalysed by pyruvate kinase: pkmb, pkma, pklr.
  Oxaloacetate <=> Phosphoenolpyruvate. GTP + Oxaloacetate <=> GDP + Phosphoenolpyruvate + CO2 (R00431, EC 4.1.1.32). Catalysed by phosphoenolpyruvate carboxykinase (GTP): pck1 (102229513), pck2 (102237618).
  Oxaloacetate <=> Phosphoenolpyruvate. ITP + Oxaloacetate <=> IDP + Phosphoenolpyruvate + CO2 (R00726, EC 4.1.1.32). Catalysed by phosphoenolpyruvate carboxykinase (GTP): pck1, pck2.
  (S)-Malate <=> Fumarate. (S)-Malate <=> Fumarate + H2O (R01082, EC 4.2.1.2). Catalysed by fumarate hydratase, class II: fh (102227616).
  (S)-Lactate <=> Pyruvate. (S)-Lactate + NAD+ <=> Pyruvate + NADH + H+ (R00703, EC 1.1.1.27). Catalysed by L-lactate dehydrogenase: 102217686, ldha (102217794), ldhb (102231484).
  Ethanol <=> Acetaldehyde. Ethanol + NADP+ <=> Acetaldehyde + NADPH + H+ (R00746, EC 1.1.1.2). Catalysed by alcohol dehydrogenase (NADP+): akr1a1a (102234019), akr1a1b (102236025).
  Acetaldehyde <=> Acetate. Acetaldehyde + NAD+ + H2O <=> Acetate + NADH + H+ (R00710, EC 1.2.1.3). Catalysed by aldehyde dehydrogenase (NAD+): aldh3a2b (102216705), aldh2 (102228682), 102234033, 102234291, aldh16a1 (102238394); aldehyde dehydrogenase family 9 member A1: aldh9a1b (102221886), aldh9a1a.1 (102234230); aldehyde dehydrogenase family 7 member A1: aldh7a1 (102233064).
  Ethanol <=> Acetaldehyde. Ethanol + NAD+ <=> Acetaldehyde + NADH + H+ (R00754, EC 1.1.1.1). Catalysed by S-(hydroxymethyl)glutathione dehydrogenase / alcohol dehydrogenase: 102231461, 102231723, 102231979, 102236323, 102236832.
  (R)-S-Lactoylglutathione => (R)-Lactate. (R)-S-Lactoylglutathione + H2O <=> Glutathione + (R)-Lactate (R01736, EC 3.1.2.6). Catalysed by hydroxyacylglutathione hydrolase: 102235336.
  (R)-Lactaldehyde <=> Methylglyoxal. (R)-Lactaldehyde + NAD+ <=> Methylglyoxal + NADH + H+ (R02527, EC 1.1.1.79). Catalysed by glyoxylate/hydroxypyruvate reductase: grhprb (102217936), grhpra (102230699).
  (R)-S-Lactoylglutathione <=> Methylglyoxal. (R)-S-Lactoylglutathione <=> Glutathione + Methylglyoxal (R02530, EC 4.4.1.5). Catalysed by lactoylglutathione lyase: glo1 (102233240).

Name of this pathway: Pyruvate metabolism - Xiphophorus maculatus (southern platyfish)
KEGG pathway xma00620
Class: Metabolism > Carbohydrate metabolism

## Modules complete in this genome
  Pyruvate oxidation, pyruvate => acetyl-CoA (M00307)
